Organism: Cercospora zeae-maydis SCOH1-5. Proteins placed by automatic annotation (unreviewed entries).

Sub-pathway: S-methyl-5-thio-alpha-D-ribose 1-phosphate from S-methyl-5'-thioadenosine (phosphorylase route)
Step 1 of 1: S-methyl-5'-thioadenosine phosphorylase (EC 2.4.2.28). Genes: CERZMDRAFT_113996 (A0A6A6F6A2)
  S-methyl-5'-thioadenosine + phosphate = 5-(methylsulfanyl)-alpha-D-ribose 1-phosphate + adenine [RHEA:11852]

Sub-pathway: L-methionine from S-methyl-5-thio-alpha-D-ribose 1-phosphate
Step 1 of 6: S-methyl-5-thioribose-1-phosphate isomerase (EC 5.3.1.23). Genes: MRI1 (CERZMDRAFT_111697, A0A6A6FGP5)
  5-(methylsulfanyl)-alpha-D-ribose 1-phosphate = 5-(methylsulfanyl)-D-ribulose 1-phosphate [RHEA:19989]
Step 2 of 6: methylthioribulose 1-phosphate dehydratase (EC 4.2.1.109). Genes: MDE1 (CERZMDRAFT_31139, A0A6A6FWH9)
  5-(methylsulfanyl)-D-ribulose 1-phosphate = 5-methylsulfanyl-2,3-dioxopentyl phosphate + H2O [RHEA:15549]
Step 5 of 6: acireductone dioxygenase (Ni(2+)-requiring) (EC 1.13.11.53); acireductone dioxygenase (Fe(2+)-requiring) (EC 1.13.11.54). Genes: ADI1 (CERZMDRAFT_49407, A0A6A6F3J6)
  1,2-dihydroxy-5-(methylsulfanyl)pent-1-en-3-one + O2 = 3-(methylsulfanyl)propanoate + CO + formate + 2 H(+) [RHEA:14161]
  1,2-dihydroxy-5-(methylsulfanyl)pent-1-en-3-one + O2 = 4-methylsulfanyl-2-oxobutanoate + formate + 2 H(+) [RHEA:24504]

Pathway: L-methionine biosynthesis via salvage pathway (amino-acid biosynthesis) in Cercospora zeae-maydis SCOH1-5.
